# Naphthalene degradation - Thermoanaerobacterium xylanolyticum
KEGG pathway txy00626
Organism: Thermoanaerobacterium xylanolyticum (Prokaryotes > Bacteria > Clostridia > Thermoanaerobacterium)
Projected from a reference pathway through KEGG orthologs, so not all of it need apply to this organism.
Class: Metabolism > Xenobiotics biodegradation and metabolism

[Reactions]
1-Hydroxymethylnaphthalene => 1-Naphthaldehyde. 1-Hydroxymethylnaphthalene + NAD+ <=> 1-Naphthaldehyde + NADH + H+ (R06917, EC 1.1.1.1). Catalysed by alcohol dehydrogenase: Thexy_0372; acetaldehyde dehydrogenase / alcohol dehydrogenase: Thexy_2316.
(2-Naphthyl)methanol => 2-Naphthaldehyde. (2-Naphthyl)methanol + NAD+ <=> 2-Naphthaldehyde + NADH + H+ (R06927, EC 1.1.1.1). Catalysed by alcohol dehydrogenase: Thexy_0372; acetaldehyde dehydrogenase / alcohol dehydrogenase: Thexy_2316.
